# Peroxisome - Leptospirillum ferrooxidans
KEGG pathway lfc04146
Organism: Leptospirillum ferrooxidans (Prokaryotes > Bacteria > Nitrospirota > Leptospirillum)
Projected from a reference pathway through KEGG orthologs, so not all of it need apply to this organism.
Class: Cellular Processes > Transport and catabolism

Peroxisomes are essential organelles that play a key role in redox signalling and lipid homeostasis. They contribute to many crucial metabolic processes such as fatty acid oxidation, biosynthesis of ether lipids and free radical detoxification. The biogenesis of peroxisomes starts with the early peroxins PEX3, PEX16 and PEX19 and proceeds via several steps. The import of membrane proteins into peroxisomes needs PEX19 for recognition, targeting and insertion via docking at PEX3. Matrix proteins in the cytosol are recognized by peroxisomal targeting signals (PTS) and transported to the docking complex at the peroxisomal membrane. Peroxisomes' deficiencies lead to severe and often fatal inherited peroxisomal disorders (PD). PDs are usually classified in two groups. The first group is disorders of peroxisome biogenesis which include Zellweger syndrome, and the second group is single peroxisomal enzyme deficiencies.

## Genes
- LFE_1654: putative long-chain fattyacid-CoA ligase [K01897; EC 6.2.1.3]
- LFE_1745: isocitrate dehydrogenase, NADP-dependent [K00031; EC 1.1.1.42]
